CTP biosynthesis via de novo pathway in Paenibacillus anaericanus

Class: Pyrimidine metabolism. Proteins placed by automatic annotation (unreviewed entries).

Sub-pathway: UDP from UMP (UMPK route)
Step 1 of 1: UMP kinase (EC 2.7.4.22). Genes: pyrH (EJP82_09195, A0A433YAH3)
  UMP + ATP = UDP + ADP [RHEA:24400]

Sub-pathway: CTP from UDP
Step 2 of 2: CTP synthase (glutamine hydrolyzing) (EC 6.3.4.2). Genes: pyrG (EJP82_24090, A0A433Y0Y4)
  UTP + L-glutamine + ATP + H2O = CTP + L-glutamate + ADP + phosphate + 2 H(+) [RHEA:26426]
  L-glutamine + H2O = L-glutamate + NH4(+) [RHEA:15889]
  UTP + NH4(+) + ATP = CTP + ADP + phosphate + 2 H(+) [RHEA:16597]
